Phvul.002G146400 targets
Phaseolus vulgaris, PlantRegMap

Method: promoter motif matches that lie in conserved elements or pass the FunTFBS conservation filter

Targets with a functional binding site (FunTFBS) (14):
Phvul.011G025500, Phvul.002G013900, Phvul.001G180800, Phvul.002G299800, Phvul.002G057100, Phvul.007G101600, Phvul.003G119500, Phvul.006G171900, Phvul.005G033800, Phvul.001G200000, Phvul.003G174900, Phvul.007G085900, Phvul.008G019200, Phvul.009G090900

Targets with a motif in a conserved element (112):
Phvul.001G016100, Phvul.001G021200, Phvul.001G093200, Phvul.001G096700, Phvul.001G136100, Phvul.001G152300, Phvul.001G157400, Phvul.001G178500, Phvul.001G220600, Phvul.002G008500, Phvul.002G009100, Phvul.002G025900, Phvul.002G079400, Phvul.002G084800, Phvul.002G088000, Phvul.002G089700, Phvul.002G092400, Phvul.002G113100, Phvul.002G149500, Phvul.002G162400, Phvul.002G194200, Phvul.002G208500, Phvul.002G246900, Phvul.002G254600, Phvul.002G260700,
Phvul.002G282100, Phvul.002G289500, Phvul.002G297400, Phvul.002G317800, Phvul.002G332400, Phvul.003G025400, Phvul.003G050400, Phvul.003G058200, Phvul.003G069300, Phvul.003G102200, Phvul.003G121700, Phvul.003G132900, Phvul.003G138400, Phvul.003G145900, Phvul.003G169900, Phvul.003G212200, Phvul.003G217800, Phvul.003G236600, Phvul.003G242900, Phvul.003G268300, Phvul.003G278400, Phvul.003G281700, Phvul.004G135400, Phvul.004G159000, Phvul.005G016900,
Phvul.005G025500, Phvul.005G029000, Phvul.005G076900, Phvul.005G092800, Phvul.005G105400, Phvul.005G111000, Phvul.005G168400, Phvul.006G064700, Phvul.006G104600, Phvul.006G114800, Phvul.006G154900, Phvul.006G174400, Phvul.006G191100, Phvul.006G199600, Phvul.007G020400, Phvul.007G027000, Phvul.007G053500, Phvul.007G091900, Phvul.007G095300, Phvul.007G106900, Phvul.007G158700, Phvul.007G172300, Phvul.007G183100, Phvul.007G185100, Phvul.007G252200,
Phvul.008G084100, Phvul.008G084200, Phvul.008G088200, Phvul.008G115700, Phvul.008G144200, Phvul.008G159200, Phvul.008G162500, Phvul.008G172500, Phvul.008G195900, Phvul.008G230400, Phvul.009G026600, Phvul.009G027200, Phvul.009G088900, Phvul.009G121200, Phvul.009G144200, Phvul.009G155000, Phvul.009G180900, Phvul.009G225000, Phvul.009G258000, Phvul.010G007500, Phvul.010G016200, Phvul.010G073300, Phvul.010G087000, Phvul.010G145900, Phvul.010G153000,
Phvul.010G156100, Phvul.011G006000, Phvul.011G027600, Phvul.011G057900, Phvul.011G069000, Phvul.011G079800, Phvul.011G109200, Phvul.011G116600, Phvul.011G120900, Phvul.011G134200, Phvul.011G135800, Phvul.011G136100
